Organism: Zea mays Ki3
Source: MaizeGDB_E2P2_Ki3 E2P2 pathway table (computationally predicted pathway/genome database)

Steps:
1. UDP-α-D-glucose + (indol-3-yl)acetate => indole-3-acetyl-β-1-D-glucose + UDP (EC 2.4.1.121)
   enzyme: indole-3-acetate beta-glucosyltransferase, encoded by Zm00029ab055340
2. myo-inositol + indole-3-acetyl-β-1-D-glucose => indol-3-yl-acetyl-myo-inositol + β-D-glucopyranose (EC 2.3.1.72)
   no enzyme is linked to this step in the database
3. UDP-L-arabinose + indol-3-yl-acetyl-myo-inositol => UDP + indole-3-yl-acetyl-myo-inositol L-arabinoside (EC 2.4.2.34)
   no enzyme is linked to this step in the database
4. indol-3-yl-acetyl-myo-inositol + UDP-D-galactose => 5-O-(indol-3-ylacetyl-myo-inositol) D-galactoside + UDP (EC 2.4.1.156)
   no enzyme is linked to this step in the database
   follows step 2

Genes (1): Zm00029ab055340

The pathway described above is: indole-3-acetate inactivation IX

Identifier: PWY-1741
Synonyms: indole-3-acetic acid conjugate biosynthesis I; IAA conjugation I
Pathway class: Auxin Biosynthesis; Cyclitol Degradation
Expected taxonomic range: Embryophyta
Evidence in the reference record: computational

Summary (from the reference record of this pathway):
There are two types of IAA conjugates: ester and amide conjugates. The ester conjugates are formed with sugars or polyols through an oxygen bridge, whereas the amide conjugates are formed with amino acids or polypeptides through an amide bond. The content of conjugates varies among different plants. The majority of IAA conjugates in maize endosperm are ester conjugates, whereas Arabidopsis leaves contain mainly amide conjugates. IAA conjugates play important roles in IAA homeostasis. They could serve as either intermediates for further degradation, or storage forms for the free IAA. Both ester and amide conjugates have been reported converted back to free IAA by hydrolysis. The biosynthetic pathway of IAA conjugates was best studied in maize endosperm. The first reaction of the pathway, which is energetically unfavorable, is coupled with the next energetically favorable reaction to drive the pathway. Thus maize kernels contain small amounts conjugates of IAA and glucose. The IAA and myo-inositol conjugate can be further glycosylated as shown here.
